AGORA2 Bacteroides uniformis str 3978 T3 i: Cell wall biosynthesis
Organism: Bacteroides uniformis str 3978 T3 i
31 reactions and 24 genes.

1. CDP-glycerol polyglycerophosphate glycerophosphotransferase (CDPGLYCGPT)
   N-Acetyl-beta-D-mannosaminyl-1,4-N-acetyl-D- glucosaminyldiphosphoundecaprenol + 45 CDPglycerol ⇌ 45 CMP + 45 H+ + Prenol-45n teichoic acid  (cytosol)
   Genes: unknown gene and (M093_RS20665 or M093_RS03155)

2. D-alanine-polyphosphoribitol ligase (ALAPGPL)
   45 D-alanine + 45 ATP + Prenol-45n teichoic acid → 45 AMP + 45 H2O + 45 Diphosphate + Prenol-45n teichoic acid-alanine substituted  (cytosol)
   Genes: M093_RS01060 and unknown genes

3. glucosamine-1-phosphate N-acetyltransferase (G1PACT), EC 2.3.1.157
   Acetyl-CoA + D-Glucosamine 1-phosphate → N-Acetyl-D-glucosamine 1-phosphate + CoA + H+  (cytosol)

4. glutamine synthetase (uaaAgld) (GLNSP1), EC 6.3.1.2
   ATP + Ammonium + Undecaprenyl-diphospho-N-acetylmuramoyl-(N-acetylglucosamine)-L-alanyl-D-glutamyl-L-lysyl-D-alanyl-D-alanine → ADP + H+ + phosphate + Undecaprenyl-diphospho-N-acetylmuramoyl-(N-acetylglucosamine)-L-alanyl-D-glutaminyl-L-lysyl-D-alanyl-D-alanine  (cytosol)
   Genes: M093_RS10160

5. phosphoglucosamine mutase (PGAMT), EC 5.4.2.10
   D-Glucosamine 1-phosphate ⇌ D-Glucosamine 6-phosphate  (cytosol)
   Genes: M093_RS16485

6. DTDP-4-Dehydrorhamnose 3, 5-Epimerase (TDPDRE), EC 5.1.3.13
   dTDP-4-dehydro-6-deoxy-alpha-D-glucose(2-) → dTDP-4-dehydro-6-deoxy-L-mannose(2-)  (cytosol)
   Genes: M093_RS07320

7. myristoyl-lipoteichoic acid synthesis (n=24), linked, N-acetylglucosamine substituted (TECA5S140), EC 2.7.8.-
   Myristoyllipoteichoic acid (n=24), linked, unsubstituted + 24 UDP-N-acetyl-alpha-D-glucosamine(2-) ⇌ 24 H+ + Myristoyllipoteichoic acid (n=24), linked, N-acetyl-D-glucosamine + 24 UDP  (cytosol)
   Genes: M093_RS03615 or M093_RS09240 or M093_RS15040 or M093_RS17155 or M093_RS06325 or M093_RS06780

8. palmitoyl-lipoteichoic acid synthesis (n=24), linked, N-acetylglucosamine substituted (TECA5S160), EC 2.7.8.-
   Palmitoyllipoteichoic acid (n=24), linked, unsubstituted + 24 UDP-N-acetyl-alpha-D-glucosamine(2-) ⇌ 24 H+ + Palmitoyllipoteichoic acid (n=24), linked, N-acetyl-D-glucosamine + 24 UDP  (cytosol)
   Genes: M093_RS15040 or M093_RS17155 or M093_RS09240 or M093_RS03615 or M093_RS06780 or M093_RS06325

9. stearoyl-lipoteichoic acid synthesis (n=24), linked, N-acetylglucosamine substituted (TECA5S180), EC 2.7.8.-
   Stearoyllipoteichoic acid (n=24), linked, unsubstituted + 24 UDP-N-acetyl-alpha-D-glucosamine(2-) ⇌ 24 H+ + Stearoyllipoteichoic acid (n=24), linked, N-acetyl-D-glucosamine + 24 UDP  (cytosol)
   Genes: M093_RS03615 or M093_RS09240 or M093_RS15040 or M093_RS17155 or M093_RS06325 or M093_RS06780

10. anteisopentadecanoyl-lipoteichoic acid synthesis (n=24), linked, N-acetylglucosamine substituted (TECA5SAI15), EC 2.7.8.-
   Anteisopentadecanoyllipoteichoic acid (n=24), linked, unsubstituted + 24 UDP-N-acetyl-alpha-D-glucosamine(2-) ⇌ Anteisopentadecanoyllipoteichoic acid (n=24), linked, N-acetyl-D-glucosamine + 24 H+ + 24 UDP  (cytosol)
   Genes: M093_RS06780 or M093_RS06325 or M093_RS15040 or M093_RS17155 or M093_RS03615 or M093_RS09240

11. anteisoheptadecanoyl-lipoteichoic acid synthesis (n=24), linked, N-acetylglucosamine substituted (TECA5SAI17), EC 2.7.8.-
   Anteisoheptadecanoyllipoteichoic acid (n=24), linked, unsubstituted + 24 UDP-N-acetyl-alpha-D-glucosamine(2-) ⇌ Anteisoheptadecanoyllipoteichoic acid (n=24), linked, N-acetyl-D-glucosamine + 24 H+ + 24 UDP  (cytosol)
   Genes: M093_RS06780 or M093_RS06325 or M093_RS17155 or M093_RS15040 or M093_RS09240 or M093_RS03615

12. isotetradecanoyl-lipoteichoic acid synthesis (n=24), linked, N-acetylglucosamine substituted (TECA5SI14), EC 2.7.8.-
   Isotetradecanoyllipoteichoic acid (n=24), linked, unsubstituted + 24 UDP-N-acetyl-alpha-D-glucosamine(2-) ⇌ 24 H+ + Isotetradecanoyllipoteichoic acid (n=24), linked, N-acetyl-D-glucosamine + 24 UDP  (cytosol)
   Genes: M093_RS17155 or M093_RS15040 or M093_RS09240 or M093_RS03615 or M093_RS06780 or M093_RS06325

13. isopentadecanoyl-lipoteichoic acid synthesis (n=24), linked, N-acetylglucosamine substituted (TECA5SI15), EC 2.7.8.-
   Isopentadecanoyllipoteichoic acid (n=24), linked, unsubstituted + 24 UDP-N-acetyl-alpha-D-glucosamine(2-) ⇌ 24 H+ + Isopentadecanoyllipoteichoic acid (n=24), linked, N-acetyl-D-glucosamine + 24 UDP  (cytosol)
   Genes: M093_RS06325 or M093_RS06780 or M093_RS03615 or M093_RS09240 or M093_RS17155 or M093_RS15040

14. isohexadecanoyl-lipoteichoic acid synthesis (n=24), linked, N-acetylglucosamine substituted (TECA5SI16), EC 2.7.8.-
   Isohexadecanoyllipoteichoic acid (n=24), linked, unsubstituted + 24 UDP-N-acetyl-alpha-D-glucosamine(2-) ⇌ 24 H+ + Isohexadecanoyllipoteichoic acid (n=24), linked, N-acetyl-D-glucosamine + 24 UDP  (cytosol)
   Genes: M093_RS15040 or M093_RS17155 or M093_RS09240 or M093_RS03615 or M093_RS06780 or M093_RS06325

15. isoheptadecanoyl-lipoteichoic acid synthesis (n=24), linked, N-acetylglucosamine substituted (TECA5SI17), EC 2.7.8.-
   Isoheptadecanoyllipoteichoic acid (n=24), linked, unsubstituted + 24 UDP-N-acetyl-alpha-D-glucosamine(2-) ⇌ 24 H+ + Isoheptadecanoyllipoteichoic acid (n=24), linked, N-acetyl-D-glucosamine + 24 UDP  (cytosol)
   Genes: M093_RS06325 or M093_RS06780 or M093_RS03615 or M093_RS09240 or M093_RS17155 or M093_RS15040

16. teichuronic acid n=45 unlinked GalNAc-GlcA repeated (TEICH45)
   45 UDP-N-acetyl-D-galactosamine(2-) + 45 UDP-D-glucuronate ⇌ 45 H+ + teichuronic acid (GlcA + GalNac, 45 repeating unit) + 45 UDP + 45 UMP  (cytosol)
   Genes: M093_RS08460 and unknown genes

17. UDP-N-acetylenolpyruvoylglucosamine reductase (UAPGR), EC 1.1.1.158
   H+ + NADPH + UDP-N-acetyl-3-O-(1-carboxyvinyl)-D-glucosamine → NADP+ + UDP-N-acetylmuramate  (cytosol)
   Genes: M093_RS09815

18. UDP-N-acetylmuramoyl-L-alanine synthetase (UAMAS), EC 6.3.2.8
   L-alanine + ATP + UDP-N-acetylmuramate → ADP + H+ + phosphate + UDP-N-acetylmuramoyl-L-alanine  (cytosol)
   Genes: M093_RS00510

19. UDP-N-acetylmuramoyl-L-alanyl-D-glutamate synthetase (UAMAGS), EC 6.3.2.9
   ATP + D-Glutamate + UDP-N-acetylmuramoyl-L-alanine → ADP + H+ + phosphate + UDP-N-acetylmuramoyl-L-alanyl-D-glutamate  (cytosol)
   Genes: M093_RS00495

20. UDP-N-acetylmuramoyl-L-alanyl-D-glutamyl-meso-2,6-diaminopimelate synthetase (UAAGDS), EC 6.3.2.13
   meso-2,6-Diaminoheptanedioate + ATP + UDP-N-acetylmuramoyl-L-alanyl-D-glutamate → ADP + H+ + phosphate + UDP-N-acetylmuramoyl-L-alanyl-D-gamma-glutamyl-meso-2,6-diaminopimelate  (cytosol)
   Genes: M093_RS00485

21. UDP-N-acetylmuramoyl-L-alanyl-D-glutamyl-meso-2,6-diaminopimeloyl-D-alanyl-D-alanine synthetase (UGMDDS), EC 6.3.2.15
   D-Alanyl-D-alanine + ATP + UDP-N-acetylmuramoyl-L-alanyl-D-gamma-glutamyl-meso-2,6-diaminopimelate → ADP + H+ + phosphate + UDP-N-acetylmuramoyl-L-alanyl-D-glutamyl-meso-2,6-diaminopimeloyl-D-alanyl-D-alanine  (cytosol)

22. phospho-N-acetylmuramoyl-pentapeptide-transferase (meso-2,6-diaminopimelate) (PAPPT3), EC 2.7.8.13
   Undecaprenyl phosphate + UDP-N-acetylmuramoyl-L-alanyl-D-glutamyl-meso-2,6-diaminopimeloyl-D-alanyl-D-alanine → Undecaprenyl-diphospho-N-acetylmuramoyl-L-alanyl-D-glutamyl-meso-2,6-diaminopimeloyl-D-alanyl-D-alanine + UMP  (cytosol)
   Genes: M093_RS00490

23. UDP-N-acetylglucosamine-N-acetylmuramyl-(pentapeptide)pyrophosphoryl-undecaprenol N-acetylglucosamine transferase (UAGPT3), EC 2.4.1.227
   UDP-N-acetyl-alpha-D-glucosamine(2-) + Undecaprenyl-diphospho-N-acetylmuramoyl-L-alanyl-D-glutamyl-meso-2,6-diaminopimeloyl-D-alanyl-D-alanine → H+ + Undecaprenyl-diphospho-N-acetylmuramoyl-(N-acetylglucosamine)-L-ala-D-glu-meso-2,6-diaminopimeloyl-D-ala-D-ala + UDP  (cytosol)
   Genes: M093_RS00505

24. glutamine synthetase (uaagmda) (GLNSP3), EC 6.3.1.2
   ATP + Ammonium + Undecaprenyl-diphospho-N-acetylmuramoyl-(N-acetylglucosamine)-L-ala-D-glu-meso-2,6-diaminopimeloyl-D-ala-D-ala → ADP + H+ + phosphate + Undecaprenyl-diphospho-N-acetylmuramoyl-(N-acetylglucosamine)-L-alanyl-D-glutaminyl-meso-2,6-diaminopimeloyl-D-alanyl-D-alanine  (cytosol)
   Genes: M093_RS10160

25. Peptidoglycan subunit synthesis (PEPGLY)
   Peptidoglycan polymer (n-1 subunits) + H+ + Undecaprenyl-diphospho-N-acetylmuramoyl-(N-acetylglucosamine)-L-ala-D-glu-meso-2,6-diaminopimeloyl-D-ala-D-ala → Peptidoglycan polymer (n subunits) + CO2 + Undecaprenyl diphosphate  (cytosol)

26. undecaprenyl-diphosphatase (UDCPDP), EC 3.6.1.27
   H2O + Undecaprenyl diphosphate → H+ + phosphate + Undecaprenyl phosphate  (cytosol)
   Genes: M093_RS02050

27. UDP-N-acetylglucosamine:undecaprenylphosphate N-acetylglucosamine -1-phosphate transferase (ACGAMT), EC 2.7.8.33
   UDP-N-acetyl-alpha-D-glucosamine(2-) + Undecaprenyl phosphate → UMP + Undecaprenyl diphospho N-acetyl-glucosamine  (cytosol)
   Genes: M093_RS09240 or M093_RS03615 or M093_RS15040 or M093_RS17155 or M093_RS06325 or M093_RS06780

28. phospho-N-acetylmuramoyl-pentapeptide-transferase (gamma-glutamate) (PAPPT2), EC 2.7.8.13
   UDP-N-acetylmuramoyl-L-alanyl-gamma-D-glutamyl-L-lysyl-D-alanyl-D-alanine + Undecaprenyl phosphate → Undecaprenyl-diphospho-N-acetylmuramoyl-L-alanyl-gamma-D-glutamyl-L-lysyl-D-alanyl-D-alanine + UMP  (cytosol)
   Genes: M093_RS00490

29. UDP-N-acetylglucosamine-N-acetylmuramyl-(pentapeptide)pyrophosphoryl-undecaprenol N-acetylglucosamine transferase (UAGPT2), EC 2.4.1.227
   Undecaprenyl-diphospho-N-acetylmuramoyl-L-alanyl-gamma-D-glutamyl-L-lysyl-D-alanyl-D-alanine + UDP-N-acetyl-alpha-D-glucosamine(2-) → H+ + Undecaprenyl-diphospho-N-acetylmuramoyl-(N-acetylglucosamine)-L-alanyl-gamma-D-glutamyl-L-lysyl-D-alanyl-D-alanine + UDP  (cytosol)
   Genes: M093_RS00505

30. glutamine synthetase (uaaGgla) (GLNSP2), EC 6.3.1.2
   ATP + Ammonium + Undecaprenyl-diphospho-N-acetylmuramoyl-(N-acetylglucosamine)-L-alanyl-gamma-D-glutamyl-L-lysyl-D-alanyl-D-alanine → ADP + H+ + phosphate + Undecaprenyl-diphospho-N-acetylmuramoyl-(N-acetylglucosamine)-L-alanyl-D-isoglutaminyl-L-lysyl-D-alanyl-D-alanine  (cytosol)
   Genes: M093_RS10160

31. Undecaprenyl diphosphate synthase (UDCPDPS), EC 2.5.1.31
   Farnesyl diphosphate + 8 Isopentenyl diphosphate → 8 Diphosphate + Undecaprenyl diphosphate  (cytosol)
   Genes: M093_RS14685 or M093_RS19800 or M093_RS02565 or M093_RS19910